AGORA2 Loktanella vestfoldensis SMR4r: Glycerophospholipid metabolism (part 2 of 2)
Organism: Loktanella vestfoldensis SMR4r
142 reactions and 22 genes.
Reactions are grouped by the subsystem they have in other AGORA2 strains.

75. isotetradecanoyl-1-acylglycerol-3-phosphate O-acyltransferase (ACOAAGPATI14), EC 2.3.1.51
   1-isotetradecanoyl-sn-glycerol 3-phosphate (12-methyl-tridecanoyl, iso-C14) + fa1coa,Iso-C14:0 CoA Isotetradecanoyl-CoA => CoA + H+ + 1,2-diisotetradecanoyl-sn-glycerol 3-phosphate (12-methyl-tridecanoyl, iso-C14)  (cytoplasm)
   Genes: LOKVESSMR4R_RS07150

76. isotetradecanoyl-phosphatidate cytidylyltransferase (DASYNI14), EC 2.7.7.41
   CTP + H+ + 1,2-diisotetradecanoyl-sn-glycerol 3-phosphate (12-methyl-tridecanoyl, iso-C14) => CDP-1,2-diisotetradecanoylglycerol (12-methyl-tridecanoyl, iso-C14) + Diphosphate  (cytoplasm)
   Genes: LOKVESSMR4R_RS06950

77. isotetradecanoyl-CDPdiacylglycerolsn-glycerol-3-phosphate 3-phosphatidyltransferase (PGSAI14), EC 2.7.8.5
   CDP-1,2-diisotetradecanoylglycerol (12-methyl-tridecanoyl, iso-C14) + Glycerol 3-phosphate => CMP + H+ + Phosphatidylglycerophosphate (12-methyltridecanoyl, iso-C14)  (cytoplasm)
   Genes: LOKVESSMR4R_RS14770 or LOKVESSMR4R_RS05220

78. isotetradecanoyl-Phosphatidylglycerophosphate phosphohydrolase (PGPPI14), EC 3.1.3.27
   H2O + Phosphatidylglycerophosphate (12-methyltridecanoyl, iso-C14) => Phosphatidylglycerol (12-methyltridecanoyl, iso-C14) + phosphate  (cytoplasm)
   Genes: LOKVESSMR4R_RS07600

79. isopentadecanoyl-glycerol-3-phosphate O-acyltransferase (G3PATI15), EC 2.3.1.15
   Glycerol 3-phosphate + H+ + fa3coa,Iso-C15:0 CoA Isopentadecanoyl-CoA => 1-isopentadecanoyl-sn-glycerol 3-phosphate (13-methyl-tetradecanoyl, iso-C15) + CoA  (cytoplasm)
   Genes: LOKVESSMR4R_RS14215 and LOKVESSMR4R_RS08150

80. isopentadecanoyl-1-acylglycerol-3-phosphate O-acyltransferase (ACOAAGPATI15), EC 2.3.1.51
   1-isopentadecanoyl-sn-glycerol 3-phosphate (13-methyl-tetradecanoyl, iso-C15) + fa3coa,Iso-C15:0 CoA Isopentadecanoyl-CoA => CoA + H+ + 1,2-diisopentadecanoyl-sn-glycerol 3-phosphate (13-methyl-tetradecanoyl, iso-C15)  (cytoplasm)
   Genes: LOKVESSMR4R_RS07150

81. isopentadecanoyl-phosphatidate cytidylyltransferase (DASYNI15), EC 2.7.7.41
   CTP + H+ + 1,2-diisopentadecanoyl-sn-glycerol 3-phosphate (13-methyl-tetradecanoyl, iso-C15) => CDP-1,2-diisopentadecanoylglycerol (13-methyl-tetradecanoyl, iso-C15) + Diphosphate  (cytoplasm)
   Genes: LOKVESSMR4R_RS06950

82. isopentadecanoyl-CDPdiacylglycerolsn-glycerol-3-phosphate 3-phosphatidyltransferase (PGSAI15), EC 2.7.8.5
   CDP-1,2-diisopentadecanoylglycerol (13-methyl-tetradecanoyl, iso-C15) + Glycerol 3-phosphate => CMP + H+ + Phosphatidylglycerophosphate (13-methyltetradecanoyl, iso-C15)  (cytoplasm)
   Genes: LOKVESSMR4R_RS05220 or LOKVESSMR4R_RS14770

83. isopentadecanoyl-Phosphatidylglycerophosphate phosphohydrolase (PGPPI15), EC 3.1.3.27
   H2O + Phosphatidylglycerophosphate (13-methyltetradecanoyl, iso-C15) => Phosphatidylglycerol (13-methyltetradecanoyl, iso-C15) + phosphate  (cytoplasm)
   Genes: LOKVESSMR4R_RS07600

84. isohexadecanoyl-glycerol-3-phosphate O-acyltransferase (G3PATI16), EC 2.3.1.15
   Glycerol 3-phosphate + H+ + fa6coa,Iso-C16:0 CoA Isohexadecanoyl-CoA => 1-isohexadecanoyl-sn-glycerol 3-phosphate (14-methyl-pentadecanoyl, iso-C16) + CoA  (cytoplasm)
   Genes: LOKVESSMR4R_RS14215 and LOKVESSMR4R_RS08150

85. isohexadecanoyl-1-acylglycerol-3-phosphate O-acyltransferase (ACOAAGPATI16), EC 2.3.1.51
   1-isohexadecanoyl-sn-glycerol 3-phosphate (14-methyl-pentadecanoyl, iso-C16) + fa6coa,Iso-C16:0 CoA Isohexadecanoyl-CoA => CoA + H+ + 1,2-diisohexadecanoyl-sn-glycerol 3-phosphate (14-methyl-pentadecanoyl, iso-C16)  (cytoplasm)
   Genes: LOKVESSMR4R_RS07150

86. isohexadecanoyl-phosphatidate cytidylyltransferase (DASYNI16), EC 2.7.7.41
   CTP + H+ + 1,2-diisohexadecanoyl-sn-glycerol 3-phosphate (14-methyl-pentadecanoyl, iso-C16) => CDP-1,2-diisohexadecanoylglycerol (14-methyl-pentadecanoyl, iso-C16) + Diphosphate  (cytoplasm)
   Genes: LOKVESSMR4R_RS06950

87. isohexadecanoyl-CDPdiacylglycerolsn-glycerol-3-phosphate 3-phosphatidyltransferase (PGSAI16), EC 2.7.8.5
   CDP-1,2-diisohexadecanoylglycerol (14-methyl-pentadecanoyl, iso-C16) + Glycerol 3-phosphate => CMP + H+ + Phosphatidylglycerophosphate (14-methylpentadecanoyl, iso-C16)  (cytoplasm)
   Genes: LOKVESSMR4R_RS14770 or LOKVESSMR4R_RS05220

88. isohexadecanoyl-Phosphatidylglycerophosphate phosphohydrolase (PGPPI16), EC 3.1.3.27
   H2O + Phosphatidylglycerophosphate (14-methylpentadecanoyl, iso-C16) => Phosphatidylglycerol (14-methylpentadecanoyl, iso-C16) + phosphate  (cytoplasm)
   Genes: LOKVESSMR4R_RS07600

89. isoheptadecanoyl-glycerol-3-phosphate O-acyltransferase (G3PATI17), EC 2.3.1.15
   Glycerol 3-phosphate + fa11coa, Iso-C17:0 CoA Isoheptadecanoyl-CoA => 1-isoheptadecanoyl-sn-glycerol 3-phosphate (15-methyl-hexadecanoyl, iso-C17) + CoA  (cytoplasm)
   Genes: LOKVESSMR4R_RS14215 and LOKVESSMR4R_RS08150

90. isoheptadecanoyl-1-acylglycerol-3-phosphate O-acyltransferase (ACOAAGPATI17), EC 2.3.1.51
   1-isoheptadecanoyl-sn-glycerol 3-phosphate (15-methyl-hexadecanoyl, iso-C17) + fa11coa, Iso-C17:0 CoA Isoheptadecanoyl-CoA => CoA + 1,2-diisoheptadecanoyl-sn-glycerol 3-phosphate (15-methyl-hexadecanoyl, iso-C17)  (cytoplasm)
   Genes: LOKVESSMR4R_RS07150

91. isoheptadecanoyl-phosphatidate cytidylyltransferase (DASYNI17), EC 2.7.7.41
   CTP + H+ + 1,2-diisoheptadecanoyl-sn-glycerol 3-phosphate (15-methyl-hexadecanoyl, iso-C17) => CDP-1,2-diisoheptadecanoylglycerol (15-methyl-hexadecanoyl, iso-C17) + Diphosphate  (cytoplasm)
   Genes: LOKVESSMR4R_RS06950

92. isoheptadecanoyl-CDPdiacylglycerolsn-glycerol-3-phosphate 3-phosphatidyltransferase (PGSAI17), EC 2.7.8.5
   CDP-1,2-diisoheptadecanoylglycerol (15-methyl-hexadecanoyl, iso-C17) + Glycerol 3-phosphate => CMP + H+ + Phosphatidylglycerophosphate (15-methyl-hexadecanoyl, iso-C17)  (cytoplasm)
   Genes: LOKVESSMR4R_RS14770 or LOKVESSMR4R_RS05220

93. isoheptadecanoyl-Phosphatidylglycerophosphate phosphohydrolase (PGPPI17), EC 3.1.3.27
   H2O + Phosphatidylglycerophosphate (15-methyl-hexadecanoyl, iso-C17) => Phosphatidylglycerol (15-methyl-hexadecanoyl, iso-C17) + phosphate  (cytoplasm)
   Genes: LOKVESSMR4R_RS07600

94. isoheptadecanoyl-CDPdiacylglycerol-serine O-phosphatidyltransferase (PSSAI17), EC 2.7.8.8
   CDP-1,2-diisoheptadecanoylglycerol (15-methyl-hexadecanoyl, iso-C17) + L-serine => CMP + H+ + Phosphatidylserine (15-methyl-hexadecanoyl, iso-C17)  (cytoplasm)

95. isoheptadecanoyl-phosphatidylserine decarboxylase (PSDI17), EC 4.1.1.65
   H+ + Phosphatidylserine (15-methyl-hexadecanoyl, iso-C17) => CO2 + Phosphatidylethanolamine (15-methyl-hexadecanoyl, iso-C17)  (cytoplasm)

96. Glycerol-3-Phosphate Dehydrogenase (NAD) (G3PD1), EC 1.1.1.94
   Glycerol 3-phosphate + NAD+ <=> Dihydroxyacetone phosphate + H+ + NADH  (cytoplasm)
   Genes: LOKVESSMR4R_RS17340

97. Alkaline Phosphatase (ALKP), EC 3.1.3.1
   Dihydroxyacetone phosphate + H2O => glycerone + phosphate  (cytoplasm)
   Genes: LOKVESSMR4R_RS09980 or LOKVESSMR4R_RS04145 or LOKVESSMR4R_RS12005 or LOKVESSMR4R_RS11915 or LOKVESSMR4R_RS11765 or LOKVESSMR4R_RS04075

98. glycerol-3-phosphate dehydrogenase (NADP) (G3PD2), EC 1.1.1.94
   Glycerol 3-phosphate + NADP+ => Dihydroxyacetone phosphate + H+ + NADPH  (cytoplasm)
   Genes: LOKVESSMR4R_RS17340

99. glycerol-3-phosphate dehydrogenase (ubiquinone-8) (G3PD5), EC 1.1.99.5
   Glycerol 3-phosphate + Ubiquinone-8 => Dihydroxyacetone phosphate + Ubiquinol-8  (cytoplasm)
   Genes: LOKVESSMR4R_RS03785

100. glycerol-3-phosphate dehydrogenase (menaquinone-8) (G3PD6), EC 1.1.99.5
   Glycerol 3-phosphate + Menaquinone 8 => Dihydroxyacetone phosphate + Menaquinol 8  (cytoplasm)
   Genes: LOKVESSMR4R_RS03785

101. glycerol-3-phosphate dehydrogenase (demethylmenaquinone-8) (G3PD7), EC 1.1.99.5
   2-Demethylmenaquinone 8 + Glycerol 3-phosphate => 2-Demethylmenaquinol 8 + Dihydroxyacetone phosphate  (cytoplasm)
   Genes: LOKVESSMR4R_RS03785

102. glycerol 3 phosphate dehydrogenase FAD irreversible (G3PD8i)
   FAD + Glycerol 3-phosphate => Dihydroxyacetone phosphate + FADH2  (cytoplasm)
   Genes: LOKVESSMR4R_RS03785

103. Phosphatidylserine syntase (n-C18:0) (PSSA180), EC 2.7.8.8
   CDP-1,2-dioctadecanoylglycerol + L-serine => CMP + H+ + phosphatidylserine (dioctadecanoyl, n-C18:0)  (cytoplasm)

104. Phosphatidylserine decarboxylase (n-C18:0) (PSD180), EC 4.1.1.65
   H+ + phosphatidylserine (dioctadecanoyl, n-C18:0) => CO2 + phosphatidylethanolamine (dioctadecanoyl, n-C18:0)  (cytoplasm)

105. Glycerophosphodiester Phosphodiesterase (Glycerophosphocholine) (GPDDA1), EC 3.1.4.2, 3.1.4.46
   sn-Glycero-3-phosphocholine + H2O => Choline + Glycerol 3-phosphate + H+  (cytoplasm)
   Genes: LOKVESSMR4R_RS05805 or LOKVESSMR4R_RS14585 or LOKVESSMR4R_RS12665

106. Lysophospholipase L1 (2-acylglycerophosphoethanolamine, n-C12:0) (LPLIPAL1E120), EC 3.1.1.5
   1-Acyl-sn-glycero-3-phosphoethanolamine (n-C12:0) + H2O => laurate + sn-Glycero-3-phosphoethanolamine + H+  (cytoplasm)
   Genes: LOKVESSMR4R_RS14710 or LOKVESSMR4R_RS10205

107. Glycerophosphodiester phosphodiesterase (Glycerophosphoethanolamine) (GPDDA2), EC 3.1.4.46
   sn-Glycero-3-phosphoethanolamine + H2O => Ethanolamine + Glycerol 3-phosphate + H+  (cytoplasm)
   Genes: LOKVESSMR4R_RS12665 or LOKVESSMR4R_RS05805 or LOKVESSMR4R_RS14585

108. Lysophospholipase L1 (2-acylglycerophosphoethanolamine, n-C14:0) (LPLIPAL1E140), EC 3.1.1.5
   1-Acyl-sn-glycero-3-phosphoethanolamine (n-C14:0) + H2O => sn-Glycero-3-phosphoethanolamine + H+ + tetradecanoate (n-C14:0)  (cytoplasm)
   Genes: LOKVESSMR4R_RS14710 or LOKVESSMR4R_RS10205

109. Lysophospholipase L1 (2-acylglycerophosphoethanolamine, n-C14:1) (LPLIPAL1E141), EC 3.1.1.5
   1-Acyl-sn-glycero-3-phosphoethanolamine (n-C14:1) + H2O => sn-Glycero-3-phosphoethanolamine + H+ + tetradecenoate (n-C14:1)  (cytoplasm)
   Genes: LOKVESSMR4R_RS14710 or LOKVESSMR4R_RS10205

110. Lysophospholipase L1 (2-acylglycerophosphoethanolamine, n-C16:0) (LPLIPAL1E160), EC 3.1.1.5
   1-Acyl-sn-glycero-3-phosphoethanolamine (n-C16:0) + H2O => sn-Glycero-3-phosphoethanolamine + H+ + Hexadecanoate (n-C16:0)  (cytoplasm)
   Genes: LOKVESSMR4R_RS14710 or LOKVESSMR4R_RS10205

111. Lysophospholipase L1 (2-acylglycerophosphoethanolamine, n-C16:1) (LPLIPAL1E161), EC 3.1.1.5
   1-Acyl-sn-glycero-3-phosphoethanolamine (n-C16:1) + H2O => sn-Glycero-3-phosphoethanolamine + H+ + Hexadecenoate (n-C16:1)  (cytoplasm)
   Genes: LOKVESSMR4R_RS14710 or LOKVESSMR4R_RS10205

112. Lysophospholipase L1 (2-acylglycerophosphoethanolamine, n-C18:0) (LPLIPAL1E180), EC 3.1.1.5
   1-Acyl-sn-glycero-3-phosphoethanolamine (n-C18:0) + H2O => sn-Glycero-3-phosphoethanolamine + H+ + octadecanoate (n-C18:0)  (cytoplasm)
   Genes: LOKVESSMR4R_RS14710 or LOKVESSMR4R_RS10205

113. Lysophospholipase L1 (2-acylglycerophosphoethanolamine, n-C18:1) (LPLIPAL1E181), EC 3.1.1.5
   1-Acyl-sn-glycero-3-phosphoethanolamine (n-C18:1) + H2O => sn-Glycero-3-phosphoethanolamine + H+ + octadecenoate (n-C18:1)  (cytoplasm)
   Genes: LOKVESSMR4R_RS14710 or LOKVESSMR4R_RS10205

114. Lysophospholipase L1 (2-acylglycerophosphoglycerol, n-C12:0) (LPLIPAL1G120), EC 3.1.1.5
   1-Acyl-sn-glycero-3-phosphoglycerol (n-C12:0) + H2O => laurate + Glycerophosphoglycerol + H+  (cytoplasm)
   Genes: LOKVESSMR4R_RS14710 or LOKVESSMR4R_RS10205

115. Glycerophosphodiester phosphodiesterase (Glycerophosphoglycerol) (GPDDA4), EC 3.1.4.46
   Glycerophosphoglycerol + H2O => Glycerol 3-phosphate + Glycerol + H+  (cytoplasm)
   Genes: LOKVESSMR4R_RS05805 or LOKVESSMR4R_RS14585 or LOKVESSMR4R_RS12665

116. Lysophospholipase L1 (2-acylglycerophosphoglycerol, n-C14:0) (LPLIPAL1G140), EC 3.1.1.5
   1-Acyl-sn-glycero-3-phosphoglycerol (n-C14:0) + H2O => Glycerophosphoglycerol + H+ + tetradecanoate (n-C14:0)  (cytoplasm)
   Genes: LOKVESSMR4R_RS14710 or LOKVESSMR4R_RS10205

117. Lysophospholipase L1 (2-acylglycerophosphoglycerol, n-C14:1) (LPLIPAL1G141), EC 3.1.1.5
   1-Acyl-sn-glycero-3-phosphoglycerol (n-C14:1) + H2O => Glycerophosphoglycerol + H+ + tetradecenoate (n-C14:1)  (cytoplasm)
   Genes: LOKVESSMR4R_RS14710 or LOKVESSMR4R_RS10205

118. Lysophospholipase L1 (2-acylglycerophosphoglycerol, n-C16:0) (LPLIPAL1G160), EC 3.1.1.5
   1-Acyl-sn-glycero-3-phosphoglycerol (n-C16:0) + H2O => Glycerophosphoglycerol + H+ + Hexadecanoate (n-C16:0)  (cytoplasm)
   Genes: LOKVESSMR4R_RS14710 or LOKVESSMR4R_RS10205

119. Lysophospholipase L1 (2-acylglycerophosphoglycerol, n-C16:1) (LPLIPAL1G161), EC 3.1.1.5
   1-Acyl-sn-glycero-3-phosphoglycerol (n-C16:1) + H2O => Glycerophosphoglycerol + H+ + Hexadecenoate (n-C16:1)  (cytoplasm)
   Genes: LOKVESSMR4R_RS14710 or LOKVESSMR4R_RS10205

120. Lysophospholipase L1 (2-acylglycerophosphoglycerol, n-C18:0) (LPLIPAL1G180), EC 3.1.1.5
   1-Acyl-sn-glycero-3-phosphoglycerol (n-C18:0) + H2O => Glycerophosphoglycerol + H+ + octadecanoate (n-C18:0)  (cytoplasm)
   Genes: LOKVESSMR4R_RS14710 or LOKVESSMR4R_RS10205

121. Lysophospholipase L1 (2-acylglycerophosphoglycerol, n-C18:1) (LPLIPAL1G181), EC 3.1.1.5
   1-Acyl-sn-glycero-3-phosphoglycerol (n-C18:1) + H2O => Glycerophosphoglycerol + H+ + octadecenoate (n-C18:1)  (cytoplasm)
   Genes: LOKVESSMR4R_RS14710 or LOKVESSMR4R_RS10205

122. Lysophospholipase L2 (2-acylglycerophosphotidate, n-C12:0) (LPLIPAL2A120), EC 3.1.1.5
   2-dodecanoyl-sn-glycerol 3-phosphate + H2O => laurate + Glycerol 3-phosphate + 2 H+  (cytoplasm)
   Genes: LOKVESSMR4R_RS14710 or LOKVESSMR4R_RS10205

123. Lysophospholipase L2 (2-acylglycerophosphotidate, n-C14:0) (LPLIPAL2A140), EC 3.1.1.5
   2-tetradecanoyl-sn-glycerol 3-phosphate + H2O => Glycerol 3-phosphate + 2 H+ + tetradecanoate (n-C14:0)  (cytoplasm)
   Genes: LOKVESSMR4R_RS14710 or LOKVESSMR4R_RS10205

124. Lysophospholipase L2 (2-acylglycerophosphotidate, n-C14:1) (LPLIPAL2A141), EC 3.1.1.5
   2-tetradec-7-enoyl-sn-glycerol 3-phosphate + H2O => Glycerol 3-phosphate + 2 H+ + tetradecenoate (n-C14:1)  (cytoplasm)
   Genes: LOKVESSMR4R_RS14710 or LOKVESSMR4R_RS10205

125. Lysophospholipase L2 (2-acylglycerophosphotidate, n-C16:0) (LPLIPAL2A160), EC 3.1.1.5
   2-hexadecanoyl-sn-glycerol 3-phosphate + H2O => Glycerol 3-phosphate + 2 H+ + Hexadecanoate (n-C16:0)  (cytoplasm)
   Genes: LOKVESSMR4R_RS14710 or LOKVESSMR4R_RS10205

126. Lysophospholipase L2 (2-acylglycerophosphotidate, n-C16:1) (LPLIPAL2A161), EC 3.1.1.5
   2-hexadec-9-enoyl-sn-glycerol 3-phosphate + H2O => Glycerol 3-phosphate + 2 H+ + Hexadecenoate (n-C16:1)  (cytoplasm)
   Genes: LOKVESSMR4R_RS14710 or LOKVESSMR4R_RS10205

127. Lysophospholipase L2 (2-acylglycerophosphotidate, n-C18:0) (LPLIPAL2A180), EC 3.1.1.5
   2-octadecanoyl-sn-glycerol 3-phosphate + H2O => Glycerol 3-phosphate + 2 H+ + octadecanoate (n-C18:0)  (cytoplasm)
   Genes: LOKVESSMR4R_RS14710 or LOKVESSMR4R_RS10205

128. Lysophospholipase L2 (2-acylglycerophosphotidate, n-C18:1) (LPLIPAL2A181), EC 3.1.1.5
   2-octadec-11-enoyl-sn-glycerol 3-phosphate + H2O => Glycerol 3-phosphate + 2 H+ + octadecenoate (n-C18:1)  (cytoplasm)
   Genes: LOKVESSMR4R_RS14710 or LOKVESSMR4R_RS10205

129. Lysophospholipase L2 (2-acylglycerophosphoethanolamine, n-C12:0) (LPLIPAL2E120), EC 3.1.1.5
   2-Acyl-sn-glycero-3-phosphoethanolamine (n-C12:0) + H2O => laurate + sn-Glycero-3-phosphoethanolamine + H+  (cytoplasm)
   Genes: LOKVESSMR4R_RS14710 or LOKVESSMR4R_RS10205

130. Lysophospholipase L2 (2-acylglycerophosphoethanolamine, n-C14:0) (LPLIPAL2E140), EC 3.1.1.5
   2-Acyl-sn-glycero-3-phosphoethanolamine (n-C14:0) + H2O => sn-Glycero-3-phosphoethanolamine + H+ + tetradecanoate (n-C14:0)  (cytoplasm)
   Genes: LOKVESSMR4R_RS14710 or LOKVESSMR4R_RS10205

131. Lysophospholipase L2 (2-acylglycerophosphoethanolamine, n-C14:1) (LPLIPAL2E141), EC 3.1.1.5
   2-Acyl-sn-glycero-3-phosphoethanolamine (n-C14:1) + H2O => sn-Glycero-3-phosphoethanolamine + H+ + tetradecenoate (n-C14:1)  (cytoplasm)
   Genes: LOKVESSMR4R_RS14710 or LOKVESSMR4R_RS10205

132. Lysophospholipase L2 (2-acylglycerophosphoethanolamine, n-C16:0) (LPLIPAL2E160), EC 3.1.1.5
   2-Acyl-sn-glycero-3-phosphoethanolamine (n-C16:0) + H2O => sn-Glycero-3-phosphoethanolamine + H+ + Hexadecanoate (n-C16:0)  (cytoplasm)
   Genes: LOKVESSMR4R_RS14710 or LOKVESSMR4R_RS10205

133. Lysophospholipase L2 (2-acylglycerophosphoethanolamine, n-C16:1) (LPLIPAL2E161), EC 3.1.1.5
   2-Acyl-sn-glycero-3-phosphoethanolamine (n-C16:1) + H2O => sn-Glycero-3-phosphoethanolamine + H+ + Hexadecenoate (n-C16:1)  (cytoplasm)
   Genes: LOKVESSMR4R_RS14710 or LOKVESSMR4R_RS10205

134. Lysophospholipase L2 (2-acylglycerophosphoethanolamine, n-C18:0) (LPLIPAL2E180), EC 3.1.1.5
   2-Acyl-sn-glycero-3-phosphoethanolamine (n-C18:0) + H2O => sn-Glycero-3-phosphoethanolamine + H+ + octadecanoate (n-C18:0)  (cytoplasm)
   Genes: LOKVESSMR4R_RS14710 or LOKVESSMR4R_RS10205

135. Lysophospholipase L2 (2-acylglycerophosphoethanolamine, n-C18:1) (LPLIPAL2E181), EC 3.1.1.5
   2-Acyl-sn-glycero-3-phosphoethanolamine (n-C18:1) + H2O => sn-Glycero-3-phosphoethanolamine + H+ + octadecenoate (n-C18:1)  (cytoplasm)
   Genes: LOKVESSMR4R_RS14710 or LOKVESSMR4R_RS10205

136. Lysophospholipase L2 (2-acylglycerophosphoglycerol, n-C12:0) (LPLIPAL2G120), EC 3.1.1.5
   2-Acyl-sn-glycero-3-phosphoglycerol (n-C12:0) + H2O => laurate + Glycerophosphoglycerol + H+  (cytoplasm)
   Genes: LOKVESSMR4R_RS14710 or LOKVESSMR4R_RS10205

137. Lysophospholipase L2 (2-acylglycerophosphoglycerol, n-C14:0) (LPLIPAL2G140), EC 3.1.1.5
   2-Acyl-sn-glycero-3-phosphoglycerol (n-C14:0) + H2O => Glycerophosphoglycerol + H+ + tetradecanoate (n-C14:0)  (cytoplasm)
   Genes: LOKVESSMR4R_RS14710 or LOKVESSMR4R_RS10205

138. Lysophospholipase L2 (2-acylglycerophosphoglycerol, n-C14:1) (LPLIPAL2G141), EC 3.1.1.5
   2-Acyl-sn-glycero-3-phosphoglycerol (n-C14:1) + H2O => Glycerophosphoglycerol + H+ + tetradecenoate (n-C14:1)  (cytoplasm)
   Genes: LOKVESSMR4R_RS14710 or LOKVESSMR4R_RS10205

139. Lysophospholipase L2 (2-acylglycerophosphoglycerol, n-C16:0) (LPLIPAL2G160), EC 3.1.1.5
   2-Acyl-sn-glycero-3-phosphoglycerol (n-C16:0) + H2O => Glycerophosphoglycerol + H+ + Hexadecanoate (n-C16:0)  (cytoplasm)
   Genes: LOKVESSMR4R_RS14710 or LOKVESSMR4R_RS10205

140. Lysophospholipase L2 (2-acylglycerophosphoglycerol, n-C16:1) (LPLIPAL2G161), EC 3.1.1.5
   2-Acyl-sn-glycero-3-phosphoglycerol (n-C16:1) + H2O => Glycerophosphoglycerol + H+ + Hexadecenoate (n-C16:1)  (cytoplasm)
   Genes: LOKVESSMR4R_RS14710 or LOKVESSMR4R_RS10205

141. Lysophospholipase L2 (2-acylglycerophosphoglycerol, n-C18:0) (LPLIPAL2G180), EC 3.1.1.5
   2-Acyl-sn-glycero-3-phosphoglycerol (n-C18:0) + H2O => Glycerophosphoglycerol + H+ + octadecanoate (n-C18:0)  (cytoplasm)
   Genes: LOKVESSMR4R_RS14710 or LOKVESSMR4R_RS10205

142. Lysophospholipase L2 (2-acylglycerophosphoglycerol, n-C18:1) (LPLIPAL2G181), EC 3.1.1.5
   2-Acyl-sn-glycero-3-phosphoglycerol (n-C18:1) + H2O => Glycerophosphoglycerol + H+ + octadecenoate (n-C18:1)  (cytoplasm)
   Genes: LOKVESSMR4R_RS14710 or LOKVESSMR4R_RS10205